Pathway: Two-component system - Mycobacterium paraintracellulare
KEGG pathway mir02020
Organism: Mycobacterium paraintracellulare (Prokaryotes > Bacteria > Actinomycetota > Mycobacterium)
Genes are placed on KEGG's reference pathway by orthology. The organism may not use every step.
Class: Environmental Information Processing > Signal transduction

[Interactions and regulation (reference wiring, genes placed by orthology)]
- OCQ_07420 [narL] induces expression of OCQ_12160 [narG], OCQ_12170 [narH], OCQ_12180 [narJ] and OCQ_12190 [narI].
- Orthophosphate is linked to OCQ_46580 [senX3] (relation type not given).
- OCQ_46580 [senX3] activates OCQ_46570 [regX3] by phosphorylation.
- OCQ_46570 [regX3] induces expression of OCQ_06820 [pstS] group (OCQ_06820 [pstS], OCQ_09310 [pstS], OCQ_09330 [pstS], OCQ_42250 [pstS], OCQ_42270 [pstS], OCQ_42280 [pstS]) and OCQ_46580 [senX3].
- Potassium cation activates OCQ_10680 [kdpD].
- OCQ_10680 [kdpD] activates OCQ_10670 [kdpE] by phosphorylation.
- OCQ_10670 [kdpE] induces expression of OCQ_10710 [kdpA], OCQ_10700 [kdpB] and OCQ_10690 [kdpC].
- OCQ_09760 [mprB] activates OCQ_09750 [mprA] by phosphorylation.
- OCQ_09750 [mprA] induces expression of OCQ_09780 [pepD].
- Oxygen is linked to OCQ_01540 [prrB]/OCQ_09070 [prrB] (relation type not given).
- OCQ_01540 [prrB]/OCQ_09070 [prrB] activates OCQ_09080 [prrA] by phosphorylation.
- OCQ_10720 [trcS] activates OCQ_10730 [trcR] by phosphorylation.
- OCQ_41940 [mtrB] activates OCQ_41950 [mtrA] by phosphorylation.
- OCQ_41950 [mtrA] induces expression of OCQ_00010 [dnaA].
- OCQ_37330 [glnD] activates OCQ_37340 [glnB].

[Genes]
- OCQ_46580: senX3 [K07768; EC 2.7.13.3]
- OCQ_46570: DNA-binding response regulator [K07776]
- OCQ_06820: phoS2_1 [K02040]
- OCQ_09310: phosphate ABC transporter, phosphate-binding protein PstS [K02040]
- OCQ_09330: phosphate ABC transporter, phosphate-binding protein PstS [K02040]
- OCQ_42250: phosphate ABC transporter, phosphate-binding protein PstS [K02040]
- OCQ_42270: periplasmic phosphate-binding lipoprotein pstS1 [K02040]
- OCQ_42280: periplasmic phosphate-binding lipoprotein pstS1 [K02040]
- OCQ_12730: hypothetical protein [K04771; EC 3.4.21.107]
- OCQ_10680: sensor protein KdpD [K07646; EC 2.7.13.3]
- OCQ_10670: KDP operon transcriptional regulatory protein KdpE [K07667]
- OCQ_10710: potassium-transporting ATPase subunit [K01546]
- OCQ_10700: potassium-transporting ATPase subunit [K01547; EC 7.2.2.6]
- OCQ_10690: hypothetical protein [K01548]
- OCQ_32850: hypothetical protein [K02259; EC 1.17.99.9]
- OCQ_09760: hypothetical protein [K07653; EC 2.7.13.3]
- OCQ_09750: two component response transcriptional regulatory protein MprA [K07669]
- OCQ_09780: hypothetical protein [K08372; EC 3.4.21.-]
- OCQ_41940: hypothetical protein [K07654; EC 2.7.13.3]
- OCQ_41950: DNA-binding response regulator [K07670]
- OCQ_00010: chromosomal replication initiation protein [K02313]
- OCQ_01540: hypothetical protein [K07655; EC 2.7.13.3]
- OCQ_09070: sensor-type histidine kinase PrrB [K07655; EC 2.7.13.3]
- OCQ_09080: two component response transcriptional regulatory protein prra [K07671]
- OCQ_10720: two component sensor histidine kinase trcs protein [K07656; EC 2.7.13.3]
- OCQ_10730: hypothetical protein [K07672]
- OCQ_07200: lpqR [K08641; EC 3.4.13.22]
- OCQ_02970: malyl-CoA lyase [K01644; EC 4.1.3.34]
- OCQ_15070: hypothetical protein [K01644; EC 4.1.3.34]
- OCQ_16570: citrate lyase [K01644; EC 4.1.3.34]
- OCQ_24100: citrate lyase beta chain citrase beta chain family protein [K01644; EC 4.1.3.34]
- OCQ_39320: hpcH/HpaI aldolase/citrate lyase family protein, putative [K01644; EC 4.1.3.34]
- OCQ_12880: hypothetical protein [K00027; EC 1.1.1.38]
- OCQ_18500: malate dehydrogenase [K00027; EC 1.1.1.38]
- OCQ_07420: narL_1 [K07684]
- OCQ_12160: nitrate reductase, alpha subunit [K00370; EC 1.7.5.1, 1.7.99.-]
- OCQ_12170: narH [K00371; EC 1.7.5.1, 1.7.99.-]
- OCQ_12190: respiratory nitrate reductase, gamma subunit [K00374; EC 1.7.5.1, 1.7.99.-]
- OCQ_12180: narJ [K00373]
- OCQ_04180: conjugative transfer protein TrbB [K02283; EC 7.4.2.8]
- OCQ_04190: hypothetical protein [K12510]
- OCQ_04200: hypothetical protein [K12511]
- OCQ_37330: PII uridylyl-transferase [K00990; EC 2.7.7.59]
- OCQ_37340: nitrogen regulatory protein P-II [K04751]
- OCQ_21220: glutamine synthetase, type I [K01915; EC 6.3.1.2]
- OCQ_21280: glutamine synthetase, type I [K01915; EC 6.3.1.2]
- OCQ_25150: glutamine synthetase catalytic domain protein [K01915; EC 6.3.1.2]
- OCQ_36680: glutamine synthetase catalytic domain protein [K01915; EC 6.3.1.2]
- OCQ_05610: acetyl-CoA acetyltransferase [K00626; EC 2.3.1.9]
- OCQ_07390: hypothetical protein [K00626; EC 2.3.1.9]
- OCQ_08610: acetyl-CoA acetyltransferase [K00626; EC 2.3.1.9]
- OCQ_09200: acetyl-CoA acetyltransferase [K00626; EC 2.3.1.9]
- OCQ_09570: acetyl-CoA acetyltransferase [K00626; EC 2.3.1.9]
- OCQ_11060: acetyl-CoA acetyltransferase [K00626; EC 2.3.1.9]
- OCQ_13750: acetyl-CoA acetyltransferase [K00626; EC 2.3.1.9]
- OCQ_14030: acetyl-CoA acetyltransferase [K00626; EC 2.3.1.9]
- OCQ_14300: putative thiolase [K00626; EC 2.3.1.9]
- OCQ_16500: acetyl-CoA acetyltransferase [K00626; EC 2.3.1.9]
- OCQ_16520: acetyl-CoA acetyltransferase [K00626; EC 2.3.1.9]
- OCQ_19740: hypothetical protein [K00626; EC 2.3.1.9]
- OCQ_25370: acetyl-CoA acetyltransferase [K00626; EC 2.3.1.9]
- OCQ_26940: nonspecific lipid-transfer protein [K00626; EC 2.3.1.9]
- OCQ_28900: acetyl-CoA acetyltransferase [K00626; EC 2.3.1.9]
- OCQ_29260: thiolase family protein [K00626; EC 2.3.1.9]
- OCQ_38900: beta-ketoadipyl CoA thiolase [K00626; EC 2.3.1.9]
- OCQ_49270: acetyl-CoA acetyltransferase [K00626; EC 2.3.1.9]
- OCQ_30540: CheB methylesterase [K03412; EC 3.1.1.61, 3.5.1.44]
- OCQ_40320: hypothetical protein [K03412; EC 3.1.1.61, 3.5.1.44]
- OCQ_00940: transcriptional regulator, Crp/Fnr family protein [K10914]
- OCQ_02260: crp/FNR family transcriptional regulator [K10914]
- OCQ_03990: regulatory protein [K10914]
- OCQ_30720: cytochrome [K00425; EC 7.1.1.7]
- ubiquinol: oxidase subunit 1 [K00425, K00426; EC 7.1.1.7, 7.1.1.7]
- OCQ_30730: cytochrome [K00426; EC 7.1.1.7]
- OCQ_21030: ptpA [K25307; EC 3.1.3.48]
- OCQ_02840: hypothetical protein [K01179; EC 3.2.1.4]
